Pathway: O-Antigen nucleotide sugar biosynthesis - Roseibium algicola
KEGG pathway lagg00541
Organism: Roseibium algicola (Prokaryotes > Bacteria > Alphaproteobacteria > Roseibium)
The steps and any description are KEGG's general ones. This genome's genes are matched to them by orthology.
Class: Metabolism > Glycan biosynthesis and metabolism

## dTDP-L-Rha biosynthesis, Glc-1P => dTDP-L-Rha (module M00793, complete in this genome)
1. D-Glucose 1-phosphate => dTDP-glucose. dTTP + D-Glucose 1-phosphate <=> Diphosphate + dTDP-glucose (R02328, EC 2.7.7.24). Catalysed by glucose-1-phosphate thymidylyltransferase: B0E33_01645, B0E33_18395.
2. dTDP-glucose => dTDP-4-oxo-6-deoxy-D-glucose. dTDP-glucose <=> dTDP-4-oxo-6-deoxy-D-glucose + H2O (R06513, EC 4.2.1.46). Catalysed by dTDP-glucose 4,6-dehydratase: B0E33_01655, B0E33_19845.
3. dTDP-4-oxo-6-deoxy-D-glucose <=> dTDP-4-dehydro-beta-L-rhamnose (R06514, EC 5.1.3.13). Catalysed by dTDP-4-dehydrorhamnose 3,5-epimerase: B0E33_01660, B0E33_22130.
4. dTDP-4-dehydro-beta-L-rhamnose => dTDP-L-rhamnose. dTDP-L-rhamnose + NADP+ <=> dTDP-4-dehydro-beta-L-rhamnose + NADPH + H+ (R02777, EC 1.1.1.133). Catalysed by dTDP-4-dehydrorhamnose reductase: B0E33_01650.

## GDP-L-Fuc biosynthesis, GDP-Man => GDP-L-Fuc (module M01016, complete in this genome)
1. GDP-mannose => GDP-4-dehydro-6-deoxy-D-mannose. GDP-mannose <=> GDP-4-dehydro-6-deoxy-D-mannose + H2O (R00888, EC 4.2.1.47). Catalysed by GDPmannose 4,6-dehydratase: B0E33_10815.
2. GDP-4-dehydro-6-deoxy-D-mannose => GDP-L-fucose. GDP-L-fucose + NADP+ <=> GDP-4-dehydro-6-deoxy-D-mannose + NADPH + H+ (R05692, EC 1.1.1.271). Catalysed by GDP-L-fucose synthase: B0E33_10810.

## CDP-Abe biosynthesis, Glc-1P => CDP-Abe (module M01030, partly present)
1. D-Glucose 1-phosphate <=> CDP-glucose. CTP + D-Glucose 1-phosphate <=> Diphosphate + CDP-glucose (R00956, EC 2.7.7.33). Catalysed by glucose-1-phosphate cytidylyltransferase: B0E33_28735.
2. CDP-glucose => CDP-4-dehydro-6-deoxy-D-glucose. CDP-glucose <=> CDP-4-dehydro-6-deoxy-D-glucose + H2O (R02426, EC 4.2.1.45). Catalysed by CDP-glucose 4,6-dehydratase: B0E33_28730.
3. CDP-4-dehydro-6-deoxy-D-glucose => CDP-4-dehydro-3,6-dideoxy-D-glucose. CDP-4-dehydro-3,6-dideoxy-D-glucose + NAD+ + H2O <=> CDP-4-dehydro-6-deoxy-D-glucose + NADH + H+ (R03391, EC 1.17.1.1). Catalysed by CDP-4-dehydro-6-deoxyglucose reductase, E1: B0E33_28725. Alternatively: CDP-4-dehydro-3,6-dideoxy-D-glucose + NADP+ + H2O <=> CDP-4-dehydro-6-deoxy-D-glucose + NADPH + H+ (R03392, EC 1.17.1.1). Catalysed by CDP-4-dehydro-6-deoxyglucose reductase, E1: B0E33_28725.
4. CDP-4-dehydro-3,6-dideoxy-D-glucose => CDP-abequose. Reaction R08711. No gene is listed for this step.

## CMP-KDO biosynthesis, ribulose-5P => CMP-KDO (module M00063, partly present)
1. D-Ribulose 5-phosphate <=> D-Arabinose 5-phosphate. D-Arabinose 5-phosphate <=> D-Ribulose 5-phosphate (R01530, EC 5.3.1.13). Catalysed by arabinose-5-phosphate isomerase: B0E33_16000.
2. D-Arabinose 5-phosphate => 3-Deoxy-D-manno-octulosonate 8-phosphate. 3-Deoxy-D-manno-octulosonate 8-phosphate + Orthophosphate <=> Phosphoenolpyruvate + D-Arabinose 5-phosphate + H2O (R03254, EC 2.5.1.55). Catalysed by 2-dehydro-3-deoxyphosphooctonate aldolase (KDO 8-P synthase): B0E33_26615.
3. 3-Deoxy-D-manno-octulosonate 8-phosphate => 3-Deoxy-D-manno-octulosonate. Reaction R03350. No gene is listed for this step.
4. 3-Deoxy-D-manno-octulosonate => CMP-3-deoxy-D-manno-octulosonate. CTP + 3-Deoxy-D-manno-octulosonate <=> Diphosphate + CMP-3-deoxy-D-manno-octulosonate (R03351, EC 2.7.7.38). Catalysed by 3-deoxy-manno-octulosonate cytidylyltransferase (CMP-KDO synthetase): B0E33_09295.

## UDP-GalNAcA biosynthesis, UDP-GlcNAc => UDP-GalNAcA (module M01036, partly present)
1. UDP-N-acetyl-alpha-D-glucosamine => UDP-N-acetyl-2-amino-2-deoxy-D-glucuronate. UDP-N-acetyl-alpha-D-glucosamine + 2 NAD+ + H2O <=> UDP-N-acetyl-2-amino-2-deoxy-D-glucuronate + 2 NADH + 2 H+ (R00421, EC 1.1.1.136). Catalysed by UDP-N-acetyl-D-glucosamine/UDP-N-acetyl-D-galactosamine dehydrogenase: B0E33_26625.
2. UDP-N-acetyl-2-amino-2-deoxy-D-glucuronate <=> UDP-N-acetyl-D-galactosaminuronic acid. Reaction R08706. No gene is listed for this step.
3. From the substrate of step 1: UDP-N-acetyl-alpha-D-glucosamine => UDP-N-acetyl-D-galactosamine. Reaction R00418. No gene is listed for this step.
4. UDP-N-acetyl-D-galactosamine => UDP-N-acetyl-D-galactosaminuronic acid. UDP-N-acetyl-D-galactosamine + 2 NAD+ + H2O <=> UDP-N-acetyl-D-galactosaminuronic acid + 2 NADH + 2 H+ (R06894, EC 1.1.1.-). Catalysed by UDP-N-acetyl-D-glucosamine/UDP-N-acetyl-D-galactosamine dehydrogenase: B0E33_26625.

## Further reactions
UDP-glucose => UDP-glucuronate. UDP-glucose + H2O + 2 NAD+ <=> UDP-glucuronate + 2 NADH + 2 H+ (R00286, EC 1.1.1.22). Catalysed by UDPglucose 6-dehydrogenase: B0E33_04955.
N-Acetyl-D-mannosamine 6-phosphate <=> N-Acetylneuraminate 9-phosphate. N-Acetylneuraminate 9-phosphate + Orthophosphate <=> N-Acetyl-D-mannosamine 6-phosphate + Phosphoenolpyruvate + H2O (R04435, EC 2.5.1.56). Catalysed by N-acetylneuraminate synthase: B0E33_01050.
UDP-2-acetamido-2-deoxy-alpha-D-ribo-hex-3-uluronate => UDP-2-acetamido-3-amino-2,3-dideoxy-alpha-D-glucuronate. UDP-2-acetamido-2-deoxy-alpha-D-ribo-hex-3-uluronate + L-Glutamate <=> UDP-2-acetamido-3-amino-2,3-dideoxy-alpha-D-glucuronate + 2-Oxoglutarate (R10141, EC 2.6.1.98). Catalysed by UDP-2-acetamido-2-deoxy-ribo-hexuluronate aminotransferase: B0E33_17795.
dTDP-4-oxo-6-deoxy-D-glucose => dTDP-4-amino-4,6-dideoxy-D-galactose. dTDP-4-amino-4,6-dideoxy-D-galactose + 2-Oxoglutarate <=> dTDP-4-oxo-6-deoxy-D-glucose + L-Glutamate (R04438, EC 2.6.1.59). Catalysed by dTDP-4-amino-4,6-dideoxygalactose transaminase: B0E33_19850.
N-Acetyl-D-mannosamine => N-Acetylneuraminate. N-Acetylneuraminate + Orthophosphate <=> N-Acetyl-D-mannosamine + Phosphoenolpyruvate + H2O (R01804, EC 2.5.1.56). Catalysed by N-acetylneuraminate synthase: B0E33_01050.
D-Mannose 1-phosphate <=> GDP-mannose. GTP + D-Mannose 1-phosphate <=> Diphosphate + GDP-mannose (R00885, EC 2.7.7.13). Catalysed by mannose-1-phosphate guanylyltransferase / mannose-6-phosphate isomerase: B0E33_00780.
D-Glucose 1-phosphate <=> UDP-glucose. UTP + D-Glucose 1-phosphate <=> Diphosphate + UDP-glucose (R00289, EC 2.7.7.9). Catalysed by UTP--glucose-1-phosphate uridylyltransferase: B0E33_26620.
N-Acetyl-alpha-D-glucosamine 1-phosphate => UDP-N-acetyl-alpha-D-glucosamine. UTP + N-Acetyl-alpha-D-glucosamine 1-phosphate <=> Diphosphate + UDP-N-acetyl-alpha-D-glucosamine (R00416, EC 2.7.7.23). Catalysed by bifunctional UDP-N-acetylglucosamine pyrophosphorylase / glucosamine-1-phosphate N-acetyltransferase: B0E33_26135.

## Modules complete in this genome
dTDP-L-Rha biosynthesis, Glc-1P => dTDP-L-Rha (M00793)
GDP-L-Fuc biosynthesis, GDP-Man => GDP-L-Fuc (M01016)
